Organism: Eulacestoma nigropectus. Proteins placed by automatic annotation (unreviewed entries).

Sub-pathway: L-homocysteine from S-adenosyl-L-homocysteine
Step 1 of 1: adenosylhomocysteinase (EC 3.13.2.1). Genes: Ahcyl2 (EULNIG_R11775, A0A7K8DGM0), Ahcyl1 (EULNIG_R05340, A0A7K8DKC3)
  S-adenosyl-L-homocysteine + H2O = L-homocysteine + adenosine [RHEA:21708]

Pathway: L-homocysteine biosynthesis (amino-acid biosynthesis) in Eulacestoma nigropectus.
